# Starch and sucrose metabolism - Pandoraea norimbergensis
KEGG pathway pnr00500
Organism: Pandoraea norimbergensis (Prokaryotes > Bacteria > Betaproteobacteria > Pandoraea)
The steps and any description are KEGG's general ones. This genome's genes are matched to them by orthology.
Class: Metabolism > Carbohydrate metabolism

Reactions
* D-Glucose 1-phosphate => UDP-glucose. UTP + D-Glucose 1-phosphate <=> Diphosphate + UDP-glucose (R00289, EC 2.7.7.9). Catalysed by UTP--glucose-1-phosphate uridylyltransferase: AT302_15975.
* D-Glucose 1-phosphate <=> D-Glucose 6-phosphate (R08639, EC 5.4.2.2). Catalysed by phosphoglucomutase: AT302_27060; phosphomannomutase / phosphoglucomutase: AT302_04425.
* D-Glucose 1-phosphate => CDP-glucose. CTP + D-Glucose 1-phosphate <=> Diphosphate + CDP-glucose (R00956, EC 2.7.7.33). Catalysed by glucose-1-phosphate cytidylyltransferase: AT302_07065.
* D-Glucose => D-Glucose 6-phosphate. ATP + D-Glucose <=> ADP + D-Glucose 6-phosphate (R00299, EC 2.7.1.2). Catalysed by glucokinase: AT302_01195.
* alpha,alpha-Trehalose => D-Glucose. alpha,alpha-Trehalose + H2O <=> 2 D-Glucose (R00010, EC 3.2.1.28). Catalysed by alpha,alpha-trehalase: treF (AT302_15645).
* D-Glucose 6-phosphate <=> D-Fructose 6-phosphate (R00771, EC 5.3.1.9). Catalysed by glucose-6-phosphate isomerase: AT302_18315, AT302_27080.
* UDP-glucose + D-Glucose 6-phosphate => alpha,alpha'-Trehalose 6-phosphate. UDP-glucose + alpha-D-Glucose 6-phosphate <=> UDP + alpha,alpha'-Trehalose 6-phosphate (R02737, EC 2.4.1.15). Catalysed by trehalose 6-phosphate synthase: AT302_18465.
* alpha,alpha'-Trehalose 6-phosphate => alpha,alpha-Trehalose. alpha,alpha'-Trehalose 6-phosphate + H2O <=> alpha,alpha-Trehalose + Orthophosphate (R02778, EC 3.1.3.12). Catalysed by trehalose 6-phosphate phosphatase: AT302_18470.
* Cellobiose => D-Glucose. Cellobiose + H2O <=> 2 D-Glucose (R00306, EC 3.2.1.21). Catalysed by beta-glucosidase: AT302_12200.
* Cellodextrin => Cellobiose + D-Glucose. Cellodextrin + (n-2) H2O <=> (n-2) D-Glucose + Cellobiose (R02887, EC 3.2.1.21). Catalysed by beta-glucosidase: AT302_12200.
* D-Fructose => D-Fructose 6-phosphate. ATP + D-Fructose <=> ADP + D-Fructose 6-phosphate (R00760, EC 2.7.1.4). Catalysed by fructokinase: AT302_01445.
* UDP-glucose => Cellulose. UDP-glucose + Cellulose <=> UDP + Cellulose (R02889, EC 2.4.1.12). Catalysed by cellulose synthase (UDP-forming): AT302_18735.
* beta-D-Glucoside => D-Glucose. beta-D-Glucoside + H2O <=> D-Glucose + ROH (R03527, EC 3.2.1.21). Catalysed by beta-glucosidase: AT302_12200.
